MapMan bin: RNA processing > RNA 3'-end processing > snRNA maturation > DSP snRNA processing complex > nuclease component CPSF73-I
Species: Allium sativum
Database: MapMan bin assignment (PLAZA 5.0)
Identifier: 16.3.2.1.5
Parent bin: RNA processing > RNA 3'-end processing > snRNA maturation > DSP snRNA processing complex

Genes assigned to this bin (4):
Asa5G00970, Asa5G03946, Asa5G04176, Asa8G04046
